Pentose phosphate pathway in Gossypium harknessii

Class: Carbohydrate degradation. Proteins placed by automatic annotation (unreviewed entries).

Sub-pathway: D-ribose 5-phosphate from D-ribulose 5-phosphate (non-oxidative stage)
Step 1 of 1: ribose-5-phosphate isomerase (EC 5.3.1.6). Genes: Gohar_017425 (A0A7J9G863), Gohar_007733 (A0A7J9GHG0), Gohar_013900 (A0A7J9H1S9), Gohar_002833 (A0A7J9HM42)
  aldehydo-D-ribose 5-phosphate = D-ribulose 5-phosphate [RHEA:14657]

Sub-pathway: D-glyceraldehyde 3-phosphate and beta-D-fructose 6-phosphate from D-ribose 5-phosphate and D-xylulose 5-phosphate (non-oxidative stage)
Step 2 of 3: transaldolase (EC 2.2.1.2). Genes: Gohar_020713 (A0A7J9HYI2)
  D-sedoheptulose 7-phosphate + D-glyceraldehyde 3-phosphate = D-erythrose 4-phosphate + beta-D-fructose 6-phosphate [RHEA:17053]

Sub-pathway: D-ribulose 5-phosphate from D-glucose 6-phosphate (oxidative stage)
Step 1 of 3: glucose-6-phosphate dehydrogenase (NADP(+)) (EC 1.1.1.49); glucose-6-phosphate dehydrogenase [NAD(P)(+)] (EC 1.1.1.363). Genes: Gohar_016116 (A0A7J9G1V8), Gohar_013071 (A0A7J9GYV7)
  D-glucose 6-phosphate + NADP(+) = 6-phospho-D-glucono-1,5-lactone + NADPH + H(+) [RHEA:15841]
Step 2 of 3: 6-phosphogluconolactonase (EC 3.1.1.31). Genes: Gohar_005778 (A0A7J9H985)
  6-phospho-D-glucono-1,5-lactone + H2O = 6-phospho-D-gluconate + H(+) [RHEA:12556]
Step 3 of 3: phosphogluconate dehydrogenase (NADP(+)-dependent, decarboxylating) (EC 1.1.1.44). Genes: Gohar_005673 (A0A7J9H8P5)
  6-phospho-D-gluconate + NADP(+) = D-ribulose 5-phosphate + CO2 + NADPH [RHEA:10116]

Not placed at a step:
Other members. Genes: Gohar_021078 (A0A7J9I0B2)
